Arginine and proline metabolism - Eucyclogobius newberryi (tidewater goby)
KEGG pathway eny00330
Organism: Eucyclogobius newberryi (tidewater goby) (Eukaryotes > Animals > Fishes > other Teleostei)
Derived from the reference map by orthology, which does not show that the pathway is active here.
Class: Metabolism > Amino acid metabolism

Creatine pathway (module M00047, complete in this genome):
(1) L-Arginine <=> Guanidinoacetate. L-Arginine + Glycine <=> L-Ornithine + Guanidinoacetate (R00565, EC 2.1.4.1). Catalysed by glycine amidinotransferase: gatm (140381207).
(2) Guanidinoacetate => Creatine. S-Adenosyl-L-methionine + Guanidinoacetate <=> S-Adenosyl-L-homocysteine + Creatine (R01883, EC 2.1.1.2). Catalysed by guanidinoacetate N-methyltransferase: gamt (140354039).
(3) Creatine => Phosphocreatine. ATP + Creatine <=> ADP + Phosphocreatine (R01881, EC 2.7.3.2). Catalysed by creatine kinase: 140361203; creatine kinase M-type: ckma (140361134), ckmb (140372879).
(4) Phosphocreatine => Creatinine. Phosphocreatine <=> Creatinine + Orthophosphate (R07420). Non-enzymatic.

Proline biosynthesis, glutamate => proline (module M00015, complete in this genome):
(1) L-Glutamate => L-Glutamyl 5-phosphate. ATP + L-Glutamate <=> ADP + L-Glutamyl 5-phosphate (R00239, EC 2.7.2.11). Catalysed by delta-1-pyrroline-5-carboxylate synthetase: 140350973, aldh18a1 (140369381).
(2) L-Glutamyl 5-phosphate => L-Glutamate 5-semialdehyde. L-Glutamate 5-semialdehyde + Orthophosphate + NADP+ <=> L-Glutamyl 5-phosphate + NADPH + H+ (R03313, EC 1.2.1.41). Catalysed by delta-1-pyrroline-5-carboxylate synthetase: 140350973, aldh18a1.
(3) L-Glutamate 5-semialdehyde <=> (S)-1-Pyrroline-5-carboxylate. L-Glutamate 5-semialdehyde <=> (S)-1-Pyrroline-5-carboxylate + H2O (R03314). Non-enzymatic.
(4) (S)-1-Pyrroline-5-carboxylate <=> L-Proline. L-Proline + NADP+ <=> (S)-1-Pyrroline-5-carboxylate + NADPH + H+ (R01251, EC 1.5.1.2). Catalysed by pyrroline-5-carboxylate reductase: pycr3 (140354146), pycr1a (140357684), pycr1b (140377726).

Proline metabolism (module M00972, complete in this genome):
(1) L-Ornithine <=> L-Glutamate 5-semialdehyde. Reaction R00667. No gene is listed for this step.
(2) L-Glutamate 5-semialdehyde <=> (S)-1-Pyrroline-5-carboxylate. L-Glutamate 5-semialdehyde <=> (S)-1-Pyrroline-5-carboxylate + H2O (R03314). Non-enzymatic.
(3) (S)-1-Pyrroline-5-carboxylate <=> L-Proline. L-Proline + NAD+ <=> (S)-1-Pyrroline-5-carboxylate + NADH + H+ (R01248, EC 1.5.1.2). Catalysed by pyrroline-5-carboxylate reductase: pycr3, pycr1a, pycr1b. Alternatively: Reaction R01251 (pycr3, pycr1a, pycr1b), as in step 4 of module M00015.
(4) L-Proline => (S)-1-Pyrroline-5-carboxylate. L-Proline + Quinone <=> (S)-1-Pyrroline-5-carboxylate + Hydroquinone (R01253, EC 1.5.5.2). Catalysed by proline dehydrogenase: prodhb (140346990), prodha (140368436).

Polyamine biosynthesis, arginine => ornithine => putrescine (module M00134, complete in this genome):
(1) L-Arginine => L-Ornithine. L-Arginine + H2O <=> L-Ornithine + Urea (R00551, EC 3.5.3.1). Catalysed by arginase: 140368951.
(2) L-Ornithine => Putrescine. L-Ornithine <=> Putrescine + CO2 (R00670, EC 4.1.1.17). Catalysed by ornithine decarboxylase: 140346780, 140358669.

GABA biosynthesis, eukaryotes, putrescine => GABA (module M00135, complete in this genome):
(1) Putrescine => N-Acetylputrescine. Reaction R01156. No gene is listed for this step.
(2) N-Acetylputrescine => N4-Acetylaminobutanal. N-Acetylputrescine + H2O + Oxygen <=> N4-Acetylaminobutanal + Ammonia + Hydrogen peroxide (R04025, EC 1.4.3.4). Catalysed by monoamine oxidase: maoa (140359759), 140367252.
(3) N4-Acetylaminobutanal => 4-Acetamidobutanoate. N4-Acetylaminobutanal + NAD+ + H2O <=> 4-Acetamidobutanoate + NADH + H+ (R05050, EC 1.2.1.3). Catalysed by aldehyde dehydrogenase (NAD+): aldh16a1 (140358615), aldh3a2b (140360545), 140368915, 140368925, 140373663; aldehyde dehydrogenase family 9 member A1: aldh9a1a.1 (140353684), aldh9a1b (140356304), 140372678; aldehyde dehydrogenase family 7 member A1: aldh7a1 (140353372).
(4) 4-Acetamidobutanoate => 4-Aminobutanoate. Reaction R01987. No gene is listed for this step.

Polyamine biosynthesis, arginine => agmatine => putrescine => spermidine (module M00133, partly present):
(1) L-Arginine => Agmatine. Reaction R00566. No gene is listed for this step.
(2) Agmatine => Putrescine. Reaction R01157. No gene is listed for this step.
(3) New starting compound: S-Adenosyl-L-methionine => S-Adenosylmethioninamine. S-Adenosyl-L-methionine + H+ <=> S-Adenosylmethioninamine + CO2 (R00178, EC 4.1.1.50). Catalysed by S-adenosylmethionine decarboxylase: amd1 (140359347).
(4) S-Adenosylmethioninamine + Putrescine => Spermidine. S-Adenosylmethioninamine + Putrescine <=> 5'-Methylthioadenosine + Spermidine (R01920, EC 2.5.1.16). Catalysed by spermidine synthase: srm (140363547).

Further reactions:
- L-Glutamate 5-semialdehyde => L-Glutamate. L-Glutamate 5-semialdehyde + NADP+ + H2O <=> L-Glutamate + NADPH + H+ (R13148, EC 1.2.1.88). Catalysed by 1-pyrroline-5-carboxylate dehydrogenase: aldh4a1 (140365579).
- L-Arginine => N(omega)-Hydroxyarginine. L-Arginine + Oxygen + NADPH + H+ <=> N(omega)-Hydroxyarginine + NADP+ + H2O (R00558, EC 1.14.13.39). Catalysed by nitric-oxide synthase, brain: nos1 (140346407).
- N(omega)-Hydroxyarginine => Nitric oxide. NADPH + 2 N(omega)-Hydroxyarginine + 2 Oxygen + H+ <=> NADP+ + 2 Nitric oxide + 2 L-Citrulline + 2 H2O (R00111, EC 1.14.13.39). Catalysed by nitric-oxide synthase, brain: nos1.
- 4-Guanidinobutanoate <=> 4-Aminobutanoate. 4-Guanidinobutanoate + H2O <=> 4-Aminobutanoate + Urea (R01990, EC 3.5.3.7). Catalysed by taurocyamine/4-guanidinobutanoate/3-guanidinopropanoate hydrolase: agmat (140362414).
- 4-Aminobutanoate => 4-Guanidinobutanoate. L-Arginine + 4-Aminobutanoate <=> L-Ornithine + 4-Guanidinobutanoate (R01989, EC 2.1.4.1). Catalysed by glycine amidinotransferase: gatm.
- 4-Aminobutanoate => Homocarnosine. Homocarnosine + H2O <=> 4-Aminobutanoate + L-Histidine (R01992, EC 3.4.13.18). Catalysed by cytosolic nonspecific dipeptidase: cndp2 (140361969).
- Putrescine => 4-Aminobutyraldehyde. Putrescine + Oxygen + H2O <=> 4-Aminobutyraldehyde + Ammonia + Hydrogen peroxide (R01151, EC 1.4.3.22). Catalysed by diamine oxidase: aoc1 (140364824).
- 4-Aminobutyraldehyde => 4-Aminobutanoate. 4-Aminobutyraldehyde + NADP+ + H2O <=> 4-Aminobutanoate + NADPH + H+ (R01986, EC 1.2.1.3). Catalysed by aldehyde dehydrogenase (NAD+): aldh16a1, aldh3a2b, 140368915, 140368925, 140373663; aldehyde dehydrogenase family 9 member A1: aldh9a1a.1, aldh9a1b, 140372678; aldehyde dehydrogenase family 7 member A1: aldh7a1.
- 4-Aminobutyraldehyde => 4-Aminobutanoate. 4-Aminobutyraldehyde + NAD+ + H2O <=> 4-Aminobutanoate + NADH + H+ (R02549, EC 1.2.1.3). Catalysed by aldehyde dehydrogenase (NAD+): aldh16a1, aldh3a2b, 140368915, 140368925, 140373663; aldehyde dehydrogenase family 9 member A1: aldh9a1a.1, aldh9a1b, 140372678; aldehyde dehydrogenase family 7 member A1: aldh7a1.
- Putrescine => N-Acetylputrescine. Acetyl-CoA + Putrescine <=> CoA + N-Acetylputrescine (R01154, EC 2.3.1.57). Catalysed by diamine N-acetyltransferase: sat2b (140360355), 140360819, 140364297, sat2a.1 (140371823).
- S-Adenosylmethioninamine + Spermidine => Spermine. S-Adenosylmethioninamine + Spermidine <=> 5'-Methylthioadenosine + Spermine (R02869, EC 2.5.1.22). Catalysed by spermine synthase: sms (140360809).
- L-Glutamate 5-semialdehyde => L-Glutamate. L-Glutamate 5-semialdehyde + NAD+ + H2O <=> L-Glutamate + NADH + H+ (R00245, EC 1.2.1.88). Catalysed by 1-pyrroline-5-carboxylate dehydrogenase: aldh4a1.
- (S)-1-Pyrroline-5-carboxylate => L-Glutamate. (S)-1-Pyrroline-5-carboxylate + NAD+ + 2 H2O <=> L-Glutamate + NADH + H+ (R00707, EC 1.2.1.88). Catalysed by 1-pyrroline-5-carboxylate dehydrogenase: aldh4a1.
- L-Proline => Hydroxyproline. L-Proline + 2-Oxoglutarate + Oxygen <=> Hydroxyproline + Succinate + CO2 (R01252, EC 1.14.11.2). Catalysed by prolyl 4-hydroxylase: p4ha1b (140351212), 140360474, p4ha3 (140380580).
- Hydroxyproline => L-1-Pyrroline-3-hydroxy-5-carboxylate. Hydroxyproline + Quinone <=> L-1-Pyrroline-3-hydroxy-5-carboxylate + Hydroquinone (R03295, EC 1.5.5.3). Catalysed by hydroxyproline dehydrogenase: prodh2 (140369320).
- L-1-Pyrroline-3-hydroxy-5-carboxylate => Hydroxyproline. Hydroxyproline + NAD+ <=> L-1-Pyrroline-3-hydroxy-5-carboxylate + NADH + H+ (R03291, EC 1.5.1.2). Catalysed by pyrroline-5-carboxylate reductase: pycr3, pycr1a, pycr1b.
- L-1-Pyrroline-3-hydroxy-5-carboxylate => Hydroxyproline. Hydroxyproline + NADP+ <=> L-1-Pyrroline-3-hydroxy-5-carboxylate + NADPH + H+ (R03293, EC 1.5.1.2). Catalysed by pyrroline-5-carboxylate reductase: pycr3, pycr1a, pycr1b.
- L-4-Hydroxyglutamate semialdehyde => L-erythro-4-Hydroxyglutamate. L-erythro-4-Hydroxyglutamate + NADH + H+ <=> L-4-Hydroxyglutamate semialdehyde + NAD+ + H2O (R05051, EC 1.2.1.88). Catalysed by 1-pyrroline-5-carboxylate dehydrogenase: aldh4a1.
- L-erythro-4-Hydroxyglutamate => (4R)-4-Hydroxy-2-oxoglutarate. L-erythro-4-Hydroxyglutamate + 2-Oxoglutarate <=> (4R)-4-Hydroxy-2-oxoglutarate + L-Glutamate (R05052, EC 2.6.1.1). Catalysed by aspartate aminotransferase, cytoplasmic: got1l1 (140346994), got1 (140350788), 140377213; aspartate aminotransferase, mitochondrial: 140380925.
- (4R)-4-Hydroxy-2-oxoglutarate => Glyoxylate + Pyruvate. (4R)-4-Hydroxy-2-oxoglutarate <=> Pyruvate + Glyoxylate (R00471, EC 4.1.3.16). Catalysed by 4-hydroxy-2-oxoglutarate aldolase: hoga1 (140378077).
- L-1-Pyrroline-3-hydroxy-5-carboxylate => L-erythro-4-Hydroxyglutamate. L-1-Pyrroline-3-hydroxy-5-carboxylate + NAD+ + 2 H2O <=> L-erythro-4-Hydroxyglutamate + NADH + H+ (R04444, EC 1.2.1.88). Catalysed by 1-pyrroline-5-carboxylate dehydrogenase: aldh4a1.
- L-1-Pyrroline-3-hydroxy-5-carboxylate => L-erythro-4-Hydroxyglutamate. L-1-Pyrroline-3-hydroxy-5-carboxylate + NADP+ + 2 H2O <=> L-erythro-4-Hydroxyglutamate + NADPH + H+ (R04445, EC 1.2.1.88). Catalysed by 1-pyrroline-5-carboxylate dehydrogenase: aldh4a1.
- Peptide => L-Proline. Peptide + H2O <=> L-Proline + Peptide (R00135, EC 3.4.11.5). Catalysed by cytosol aminopeptidase: lap3 (140377908).
- trans-3-Hydroxy-L-proline => 1-Pyrroline-2-carboxylate. trans-3-Hydroxy-L-proline <=> 1-Pyrroline-2-carboxylate + H2O (R04374, EC 4.2.1.77). Catalysed by trans-L-3-hydroxyproline dehydratase: l3hypdh (140357609).

Modules complete in this genome:
- Polyamine biosynthesis, arginine => ornithine => putrescine (M00134)
- GABA biosynthesis, eukaryotes, putrescine => GABA (M00135)
- Creatine pathway (M00047)
- Proline biosynthesis, glutamate => proline (M00015)
- Proline degradation, proline => glutamate (M00970)
- Proline metabolism (M00972)
